D-ribose degradation in Mycobacterium aquaticum

Class: Carbohydrate metabolism. Proteins placed by automatic annotation (unreviewed entries).

Sub-pathway: D-ribose 5-phosphate from beta-D-ribopyranose
Step 2 of 2: ribokinase (EC 2.7.1.15). Genes: rbsK (BST13_10405, A0A1X0B409), rbsK (BST13_00505, A0A1X0BC41)
  D-ribose + ATP = D-ribose 5-phosphate + ADP + H(+) [RHEA:13697]
